MapMan bin: Protein biosynthesis > aminoacyl-tRNA synthetase activities > tyrosine-tRNA ligase
Species: Sequoiadendron giganteum
Database: MapMan bin assignment (PLAZA 5.0)
Identifier: 17.2.21
Parent bin: Protein biosynthesis > aminoacyl-tRNA synthetase activities

Genes assigned to this bin (2):
- SEGI_02662
- SEGI_38902
